Organism: Oryza alta
Source: MapMan bin assignment (PLAZA 5.0)

Subgroup 1 (16):
GWHGAZTO096148 GWHGAZTO099113 GWHGAZTO099112 GWHGAZTO075542 GWHGAZTO030237 GWHGAZTO098674 GWHGAZTO049552 GWHGAZTO075537 GWHGAZTO079923 GWHGAZTO052720 GWHGAZTO052264 GWHGAZTO075540 GWHGAZTO025576 GWHGAZTO022954 GWHGAZTO001364 GWHGAZTO052721

Subgroup 2 (10):
GWHGAZTO020217, GWHGAZTO020218, GWHGAZTO020220, GWHGAZTO031202, GWHGAZTO031203, GWHGAZTO031204, GWHGAZTO071865, GWHGAZTO080886, GWHGAZTO080887, GWHGAZTO080888

Subgroup 3 (1):
GWHGAZTO092597

Plant-specific (18):
GWHGAZTO010067, GWHGAZTO016010, GWHGAZTO048788, GWHGAZTO051387, GWHGAZTO051391, GWHGAZTO051392, GWHGAZTO051524, GWHGAZTO051525, GWHGAZTO065282, GWHGAZTO067810, GWHGAZTO087958, GWHGAZTO095380, GWHGAZTO095381, GWHGAZTO097821, GWHGAZTO097822, GWHGAZTO097824, GWHGAZTO097942, GWHGAZTO097943

MapMan bin: Protein homeostasis > ubiquitin-proteasome system > ubiquitin-fold protein conjugation > ubiquitin conjugation (ubiquitylation) > ubiquitin-ligase E3 activities > RBR-type E3 ligase activities
Identifier: 19.2.2.1.4.4
Parent bin: Protein homeostasis > ubiquitin-proteasome system > ubiquitin-fold protein conjugation > ubiquitin conjugation (ubiquitylation) > ubiquitin-ligase E3 activities
Child terms with annotated genes: Protein homeostasis > ubiquitin-proteasome system > ubiquitin-fold protein conjugation > ubiquitin conjugation (ubiquitylation) > ubiquitin-ligase E3 activities > RBR-type E3 ligase activities > E3 ubiquitin ligase (RBR-Ariadne) (16); Protein homeostasis > ubiquitin-proteasome system > ubiquitin-fold protein conjugation > ubiquitin conjugation (ubiquitylation) > ubiquitin-ligase E3 activities > RBR-type E3 ligase activities > E3 ubiquitin ligase (ARA54) (10); Protein homeostasis > ubiquitin-proteasome system > ubiquitin-fold protein conjugation > ubiquitin conjugation (ubiquitylation) > ubiquitin-ligase E3 activities > RBR-type E3 ligase activities > E3 ubiquitin ligase (RBR-Helicase) (1); Protein homeostasis > ubiquitin-proteasome system > ubiquitin-fold protein conjugation > ubiquitin conjugation (ubiquitylation) > ubiquitin-ligase E3 activities > RBR-type E3 ligase activities > plant-specific E3 ubiquitin ligase (RSL/RFA) (18)
